Lysine degradation in unclassified Cloacibacillus (metagenomic species pangenome msp_0846)
Subsystem of Gut microbiome atlas model msp_0846, a genome-scale metabolic model of unclassified Cloacibacillus (metagenomic species pangenome msp_0846). It holds 4 reactions.
The model file names no subsystems; reactions are grouped by the subsystem or pathway that their identifiers have in BiGG, VMH, KEGG or MetaCyc, so a group may be only a fragment of its pathway.

1. L-Lysine carboxy-lyase (rxn00322), EC 4.1.1.18
   L-Lysine + H+ => CO2 + Cadaverine  (cytosol)

2. Butanoyl-CoA:acetoacetate CoA-transferase (rxn00994), EC 2.8.3.9
   Butyryl-CoA + Acetoacetate <=> Butyrate + Acetoacetyl-CoA  (cytosol)

3. 4-Trimethylammoniobutanal:NAD+ 1-oxidoreductase (rxn02350), EC 1.2.1.3, 1.2.1.47
   H2O + NAD + 4-Trimethylammoniobutanal => NADH + 2 H+ + gamma-butyrobetaine  (cytosol)

4. D-Lysine:2-oxocarboxylate aminotransferase (rxn11968), EC 2.6.1.21
   D-Lysine + 2-Oxo acid <=> H+ + 2-Oxo-6-aminocaproate + D-Amino acid  (cytosol)